A KEGG organism pathway
Organism: Shewanella zhangzhouensis (Prokaryotes > Bacteria > other Gammaproteobacteria > Shewanella)
Genes are placed on KEGG's reference pathway by orthology. The organism may not use every step.

[Reactions]
Succinate + Quinone => Fumarate + Hydroquinone. Quinone + Succinate <=> Hydroquinone + Fumarate (R02164, EC 1.3.5.1). Catalysed by succinate dehydrogenase flavoprotein subunit: K0H63_17600; succinate dehydrogenase flavoprotein subunit: sdhA (K0H63_07640); succinate dehydrogenase iron-sulfur subunit: K0H63_07645; succinate dehydrogenase cytochrome b subunit: sdhC (K0H63_07630); succinate dehydrogenase membrane anchor subunit: sdhD (K0H63_07635); succinate dehydrogenase iron-sulfur subunit: K0H63_17595; succinate dehydrogenase subunit C: K0H63_17605, K0H63_17610.

[Other genes on the map]
K0H63_05085: NAD(P)/FAD-dependent oxidoreductase [K03885; EC 1.6.5.9]
petA (K0H63_16555): ubiquinol-cytochrome c reductase iron-sulfur subunit [K00411; EC 7.1.1.8]
K0H63_16550: cytochrome bc complex cytochrome b subunit [K00412]
K0H63_16545: cytochrome c1 [K00413]
cyoE (K0H63_19060): heme o synthase [K02257; EC 2.5.1.141]
K0H63_19035: cytochrome c oxidase subunit 3 [K02276; EC 7.1.1.9]
ctaD (K0H63_19025): cytochrome c oxidase subunit I [K02274; EC 7.1.1.9]
coxB (K0H63_19020): cytochrome c oxidase subunit II [K02275; EC 7.1.1.9]
K0H63_19030: cytochrome c oxidase assembly protein [K02258]
K0H63_19055: COX15/CtaA family protein [K02259; EC 1.17.99.9]
ccoN (K0H63_10005): cytochrome-c oxidase, cbb3-type subunit I [K00404; EC 7.1.1.9]
ccoO (K0H63_10010): cytochrome-c oxidase, cbb3-type subunit II [K00405]
K0H63_10015: CcoQ/FixQ family Cbb3-type cytochrome c oxidase assembly chaperone [K00407]
ccoP (K0H63_10020): cytochrome-c oxidase, cbb3-type subunit III [K00406]
K0H63_13055: cytochrome ubiquinol oxidase subunit I [K00425; EC 7.1.1.7]
cydB (K0H63_13050): cytochrome d ubiquinol oxidase subunit II [K00426; EC 7.1.1.7]
cydX (K0H63_13045): cytochrome bd-I oxidase subunit CydX [K00424; EC 7.1.1.7]
atpA (K0H63_19895): F0F1 ATP synthase subunit alpha [K02111; EC 7.1.2.2, 7.2.2.1]
atpD (K0H63_19885): F0F1 ATP synthase subunit beta [K02112; EC 7.1.2.2, 7.2.2.1]
atpG (K0H63_19890): F0F1 ATP synthase subunit gamma [K02115]
atpH (K0H63_19900): F0F1 ATP synthase subunit delta [K02113]
atpC (K0H63_19880): F0F1 ATP synthase subunit epsilon [K02114]
atpB (K0H63_19915): F0F1 ATP synthase subunit A [K02108]
atpF (K0H63_19905): F0F1 ATP synthase subunit B [K02109]
atpE (K0H63_19910): F0F1 ATP synthase subunit C [K02110]
ppa (K0H63_03375): inorganic diphosphatase [K01507; EC 3.6.1.1]
ppk1 (K0H63_11285): polyphosphate kinase 1 [K00937; EC 2.7.4.1]

This pathway is Oxidative phosphorylation - Shewanella zhangzhouensis.
KEGG pathway szh00190
Class: Metabolism > Energy metabolism

[Modules complete in this genome]
Cytochrome c oxidase, cbb3-type (M00156)
Cytochrome bd ubiquinol oxidase (M00153)
Succinate dehydrogenase, prokaryotes (M00149)
Cytochrome bc1 complex respiratory unit (M00151)
Cytochrome c oxidase, prokaryotes (M00155)
F-type ATPase, prokaryotes and chloroplasts (M00157)
